# RNA biosynthesis > transcriptional regulation > WRKY transcription factor activity

Organism: Lolium perenne
Source: MapMan bin assignment (PLAZA 5.0)

RNA biosynthesis > transcriptional regulation > WRKY transcription factor activity > transcription factor (WRKY) (91):
V3.Lp_chr7_0.1G6148, V3.Lp_chr3_0G10990, V3.Lp_chr1_0G6476, V3.Lp_chr5_0G8746, V3.Lp_chr1_0G17910, V3.Lp_chr4_0G8578, V3.Lp_scaffold_7385G6, V3.Lp_chr4_0G9370, V3.Lp_chr5_0G11468, V3.Lp_chr4_0G5092, V3.Lp_chr5_0G12956, V3.Lp_chr1_0G14348, V3.Lp_chr1_0G19342, V3.Lp_chr3_0G17848, V3.Lp_chr1_0G19298, V3.Lp_chr3_0G16150, V3.Lp_chr2_0G14456, V3.Lp_chr5_0G11484, V3.Lp_chr1_0G18882, V3.Lp_chr1_0G14512, V3.Lp_chr4_0G10448, V3.Lp_chr4_0G21540, V3.Lp_chr3_0G9592, V3.Lp_chr2_0G15664, V3.Lp_chr2_0G5672,
V3.Lp_chr2_0G20638, V3.Lp_scaffold_572G26, V3.Lp_chr7_0.1G6530, V3.Lp_chr5_0G8722, V3.Lp_chr5_0G8696, V3.Lp_chr3_0G17844, V3.Lp_chr1_0G18812, V3.Lp_chr4_0G3602, V3.Lp_chr5_0G8700, V3.Lp_chr7_0.1G870, V3.Lp_chr3_0G17168, V3.Lp_chr5_0G15222, V3.Lp_chr2_0G18664, V3.Lp_chr4_0G534, V3.Lp_chr4_0G20990, V3.Lp_chr3_0G17876, V3.Lp_chr4_0G5188, V3.Lp_chr6_0G17090, V3.Lp_chr5_0G8718, V3.Lp_chr3_0G18022, V3.Lp_chr2_0G20392, V3.Lp_chr1_0G5030, V3.Lp_chr3_0G17800, V3.Lp_chr1_0G19344, V3.Lp_chr7_0.1G1110,
V3.Lp_chr7_0.1G8630, V3.Lp_chr5_0G5364, V3.Lp_chr1_0G14346, V3.Lp_chr1_0G6536, V3.Lp_chr3_0G13388, V3.Lp_chr1_0G18626, V3.Lp_chr6_0G12696, V3.Lp_chr1_0G15622, V3.Lp_chr1_0G14352, V3.Lp_chr3_0G8578, V3.Lp_chr7_0.1G6340, V3.Lp_chr2_0G6016, V3.Lp_chr1_0G1042, V3.Lp_chr1_0G18378, V3.Lp_chr3_0G17838, V3.Lp_chr1_0G5944, V3.Lp_chr3_0G19986, V3.Lp_chr3_0G8560, V3.Lp_chr3_0G18466, V3.Lp_chr7_0.1G11914, V3.Lp_chr4_0G17542, V3.Lp_chr5_0G11430, V3.Lp_chr2_0G13770, V3.Lp_chr2_0G3154, V3.Lp_chr5_0G1474,
V3.Lp_chr5_0G11476, V3.Lp_chr3_0G14450, V3.Lp_chr4_0G6632, V3.Lp_chr3_0G17834, V3.Lp_chr5_0G12964, V3.Lp_chr5_0G11486, V3.Lp_chr6_0G5436, V3.Lp_chr3_0G26300, V3.Lp_chr3_0G13448, V3.Lp_chr3_0G17858, V3.Lp_chr5_0G8714, V3.Lp_chr3_0G8874, V3.Lp_chr7_0.1G3474, V3.Lp_chr1_0G11948, V3.Lp_chr2_0G12758, V3.Lp_chr3_0G14096

RNA biosynthesis > transcriptional regulation > WRKY transcription factor activity > WRKY-regulatory transcriptional co-factor (VQ) (7):
- V3.Lp_chr3_0G7990
- V3.Lp_chr4_0G8194
- V3.Lp_chr4_0G24786
- V3.Lp_chr1_0G17636
- V3.Lp_chr6_0G19098
- V3.Lp_chr1_0G18166
- V3.Lp_chr3_0G17248

Identifier: 15.5.22
Parent bin: RNA biosynthesis > transcriptional regulation
Child terms with annotated genes: RNA biosynthesis > transcriptional regulation > WRKY transcription factor activity > transcription factor (WRKY) (91); RNA biosynthesis > transcriptional regulation > WRKY transcription factor activity > WRKY-regulatory transcriptional co-factor (VQ) (7)
